A KEGG organism pathway
Organism: Pseudorca crassidens (false killer whale)
Projected from a reference pathway through KEGG orthologs, so not all of it need apply to this organism.
Only part of this genome's gene assignments is listed here.

Reactions:
- Cephalosporin C => (7R)-7-(5-Carboxy-5-oxopentanoyl)aminocephalosporinate. Cephalosporin C + H2O + Oxygen <=> (7R)-7-(5-Carboxy-5-oxopentanoyl)aminocephalosporinate + Ammonia + Hydrogen peroxide (R07400, EC 1.4.3.3). Catalysed by D-amino-acid oxidase: DAO (137203744).

The pathway described above: Penicillin and cephalosporin biosynthesis - Pseudorca crassidens (false killer whale)
KEGG pathway pcrs00311
Class: Metabolism > Biosynthesis of other secondary metabolites
